RNA processing > messenger ribonucleoparticle (mRNP) export > TREX/THO mRNP trafficking complex > regulatory mRNA export factor (SDE5)
Fragaria vesca, MapMan bin assignment (PLAZA 5.0)

Identifier: 16.10.1.5
Parent bin: RNA processing > messenger ribonucleoparticle (mRNP) export > TREX/THO mRNP trafficking complex

Genes assigned to this bin (6):
- FvH4_3g09380
- FvH4_3g20430
- FvH4_3g38560
- FvH4_5g18730
- FvH4_5g18840
- FvH4_6g17870
